# Coenzyme metabolism > iron-sulfur cluster assembly machineries > cytosolic CIA system > transfer phase > MMS19 component

Organism: Ostreococcus lucimarinus
Source: MapMan bin assignment (Mercator4 X4, Ensembl Plants 39)

Genes assigned to this bin (1):
- OSTLU_94122 (hypothetical protein)

Identifier: 7.11.3.2.3
Parent bin: Coenzyme metabolism > iron-sulfur cluster assembly machineries > cytosolic CIA system > transfer phase
